Carbohydrate-active enzymes of one genome, by CAZy family (locus or protein name [GenBank protein]).
Glycoside Hydrolases (GH) in 51 proteins; GlycosylTransferases (GT) in 26 proteins; Polysaccharide Lyases (PL) in 6 proteins; Carbohydrate Esterases (CE) in 3 proteins; Carbohydrate-Binding Modules (CBM) in 4 proteins

GH1
  WP3W18E02_11190 [BBQ82590.1]
  WP3W18E02_32410 [BBQ84712.1]
  WP3W18E02_16630 [BBQ83134.1]
GH2
  WP3W18E02_20880 (LacZ) [BBQ83559.1]
GH3
  WP3W18E02_28690 [BBQ84340.1]
  WP3W18E02_21610 (NagZ) [BBQ83632.1]
  WP3W18E02_25920 [BBQ84063.1]
GH4
  WP3W18E02_27730 [BBQ84244.1]
  WP3W18E02_28780 [BBQ84349.1]
  WP3W18E02_44100 [BBQ85881.1]
  WP3W18E02_00160 [BBQ81487.1]
  WP3W18E02_13120 [BBQ82783.1]
GH5+CBM35
  WP3W18E02_00760 [BBQ81547.1]
GH8
  WP3W18E02_03120 (BcsZ) [BBQ81783.1]
GH23
  WP3W18E02_20620 (EmtA) [BBQ83533.1]
GH23+CBM50+CBM50
  WP3W18E02_39110 (MltD) [BBQ85382.1]
GH24
  WP3W18E02_38560 [BBQ85327.1]
  WP3W18E02_47090 [BBQ86180.1]
  WP3W18E02_19630 (RrrD) [BBQ83434.1]
  WP3W18E02_37240 [BBQ85195.1]
  WP3W18E02_03240 [BBQ81795.1]
  WP3W18E02_24470 [BBQ83918.1]
GH28
  WP3W18E02_16740 [BBQ83145.1]
  WP3W18E02_41850 [BBQ85656.1]
  WP3W18E02_16040 (PehX) [BBQ83075.1]
GH31
  WP3W18E02_01440 [BBQ81615.1]
  WP3W18E02_32360 [BBQ84707.1]
GH32
  WP3W18E02_46720 [BBQ86143.1]
  WP3W18E02_37670 [BBQ85238.1]
GH38
  WP3W18E02_08190 [BBQ82290.1]
  WP3W18E02_44540 [BBQ85925.1]
  WP3W18E02_32050 (fragment) [BBQ84676.1]
  WP3W18E02_32040 (fragment) [BBQ84675.1]
  WP3W18E02_33260 [BBQ84797.1]
GH73
  WP3W18E02_29050 [BBQ84376.1]
GH77
  WP3W18E02_04030 (MalQ) [BBQ81874.1]
GH88
  WP3W18E02_07220 [BBQ82193.1]
  WP3W18E02_16350 [BBQ83106.1]
GH102
  WP3W18E02_10010 (MltA) [BBQ82472.1]
GH105
  WP3W18E02_18890 [BBQ83360.1]
  WP3W18E02_42050 [BBQ85676.1]
  WP3W18E02_41860 [BBQ85657.1]
GH127
  WP3W18E02_14670 [BBQ82938.1]
GH154
  WP3W18E02_16370 [BBQ83108.1]
  WP3W18E02_07200 [BBQ82191.1]
GH186
  WP3W18E02_29330 (MdoG) [BBQ84404.1]
  WP3W18E02_25440 (MdoD) [BBQ84015.1]
GHnc
  WP3W18E02_02630 [BBQ81734.1]
  WP3W18E02_P11280 [BBQ86431.1]
  WP3W18E02_28870 (MltG) [BBQ84358.1]
GT2
  WP3W18E02_01910 [BBQ81662.1]
  WP3W18E02_30170 [BBQ84488.1]
  WP3W18E02_29320 (MdoH) [BBQ84403.1]
  WP3W18E02_15410 [BBQ83012.1]
GT4
  WP3W18E02_01810 (WaaG) [BBQ81652.1]
  WP3W18E02_17300 [BBQ83201.1]
  WP3W18E02_17540 (WbpY) [BBQ83225.1]
  WP3W18E02_17370 (WcaI) [BBQ83208.1]
  WP3W18E02_17430 (WcaL) [BBQ83214.1]
  WP3W18E02_17550 (WbpZ) [BBQ83226.1]
GT4+GT4
  WP3W18E02_17510 [BBQ83222.1]
GT9
  WP3W18E02_01870 [BBQ81658.1]
  WP3W18E02_01800 (WaaQ) [BBQ81651.1]
GT19
  WP3W18E02_39340 (LpxB) [BBQ85405.1]
GT28
  WP3W18E02_40330 (MurG) [BBQ85504.1]
GT35
  WP3W18E02_03950 (GlgP) [BBQ81866.1]
  WP3W18E02_04020 (MalP) [BBQ81873.1]
GT51
  WP3W18E02_39700 (MrcB) [BBQ85441.1]
  WP3W18E02_05640 (MtgA) [BBQ82035.1]
  WP3W18E02_04230 [BBQ81894.1]
GT107+GT107
  WP3W18E02_41260 (KpsC) [BBQ85597.1]
GT112
  WP3W18E02_15160 [BBQ82987.1]
GT119
  WP3W18E02_40340 (FtsW) [BBQ85505.1]
  WP3W18E02_33980 [BBQ84869.1]
GT120
  WP3W18E02_46010 (WzyE) [BBQ86072.1]
GT121
  WP3W18E02_01850 (WaaL) [BBQ81656.1]
PL9
  WP3W18E02_48120 [BBQ86283.1]
PL17
  WP3W18E02_20300 [BBQ83501.1]
  WP3W18E02_29910 [BBQ84462.1]
PL22
  WP3W18E02_09400 [BBQ82411.1]
  WP3W18E02_09440 (OgL) [BBQ82415.1]
PL42
  WP3W18E02_00240 [BBQ81495.1]
CE8
  WP3W18E02_32890 [BBQ84760.1]
CE9
  WP3W18E02_33660 (NagA) [BBQ84837.1]
  WP3W18E02_06350 (AgaA) [BBQ82106.1]
CBM34+GH13
  WP3W18E02_35980 [BBQ85069.1]
CBM50
  WP3W18E02_19090 [BBQ83380.1]

Name of this entry: Klebsiella sp. WP3-W18-ESBL-02.